Hydrogen sulfide biosynthesis in Solilutibacter pythonis

Class: Sulfur metabolism. Proteins placed by automatic annotation (unreviewed entries).

Sub-pathway: sulfite from sulfate
Step 1 of 3: sulfate adenylyltransferase (EC 2.7.7.4). Genes: cysD (EBB59_00530, A0A3M2HYM5)
  sulfate + ATP + H(+) = adenosine 5'-phosphosulfate + diphosphate [RHEA:18133]
Step 1 of 3: sulfate adenylyltransferase (EC 2.7.7.4); adenylyl-sulfate kinase (EC 2.7.1.25). Genes: cysN (EBB59_00535, A0A3M2I8K9)
  sulfate + ATP + H(+) = adenosine 5'-phosphosulfate + diphosphate [RHEA:18133]
  adenosine 5'-phosphosulfate + ATP = 3'-phosphoadenylyl sulfate + ADP + H(+) [RHEA:24152]
